Cell wall organisation > hemicellulose > xylan > biosynthesis > xylosyltransferase activities
Oryza alta, MapMan bin assignment (PLAZA 5.0)

Identifier: 21.2.2.1.3
Parent bin: Cell wall organisation > hemicellulose > xylan > biosynthesis
Child terms with annotated genes: Cell wall organisation > hemicellulose > xylan > biosynthesis > xylosyltransferase activities > xylosyltransferase (IRX9) (14); Cell wall organisation > hemicellulose > xylan > biosynthesis > xylosyltransferase activities > xylosyltransferase (IRX10) (11); Cell wall organisation > hemicellulose > xylan > biosynthesis > xylosyltransferase activities > xylosyltransferase (IRX14) (4); Cell wall organisation > hemicellulose > xylan > biosynthesis > xylosyltransferase activities > xylan beta-1,2-xylosyltransferase (5)

Cell wall organisation > hemicellulose > xylan > biosynthesis > xylosyltransferase activities > xylosyltransferase (IRX9) (14):
GWHGAZTO032520, GWHGAZTO027739, GWHGAZTO023469, GWHGAZTO081360, GWHGAZTO004365, GWHGAZTO081572, GWHGAZTO001892, GWHGAZTO036142, GWHGAZTO056708, GWHGAZTO053337, GWHGAZTO041152, GWHGAZTO007453, GWHGAZTO093196, GWHGAZTO085075

Cell wall organisation > hemicellulose > xylan > biosynthesis > xylosyltransferase activities > xylosyltransferase (IRX10) (11):
GWHGAZTO006735, GWHGAZTO006736, GWHGAZTO006737, GWHGAZTO007546, GWHGAZTO018722, GWHGAZTO029318, GWHGAZTO059059, GWHGAZTO059061, GWHGAZTO059062, GWHGAZTO060199, GWHGAZTO079000

Cell wall organisation > hemicellulose > xylan > biosynthesis > xylosyltransferase activities > xylosyltransferase (IRX14) (4):
- GWHGAZTO031822
- GWHGAZTO045806
- GWHGAZTO073641
- GWHGAZTO088969

Cell wall organisation > hemicellulose > xylan > biosynthesis > xylosyltransferase activities > xylan beta-1,2-xylosyltransferase (5):
GWHGAZTO038696, GWHGAZTO041498, GWHGAZTO053034, GWHGAZTO069731, GWHGAZTO087354
